One subsystem of EMBL GEMs Polaromonas jejuensis NBRC 106434, a genome-scale metabolic model of Polaromonas jejuensis NBRC 106434: 3 reactions and 1 gene.
The model file names no subsystems; reactions are grouped by the subsystem or pathway that their identifiers have in BiGG, VMH, KEGG or MetaCyc, so a group may be only a fragment of its pathway.

1. Adenylate kinase (d form)
   DAMP + DATP <=> 2 DADP  (cytosol)

2. Adenylate kinase
   CMP + CTP <=> 2 CDP  (cytosol)
   Genes: WP_068832676.1

3. Adenylate kinase
   CTP + DCMP <=> CDP + DCDP  (cytosol)
   Genes: WP_068832676.1

Subsystem: Nucleotides